Pathway: Aminobenzoate degradation - Limosilactobacillus vaginalis
KEGG pathway lva00627
Organism: Limosilactobacillus vaginalis (Prokaryotes > Bacteria > Bacilli > Limosilactobacillus)
The steps and any description are KEGG's general ones. This genome's genes are matched to them by orthology.
Class: Metabolism > Xenobiotics biodegradation and metabolism

Reactions:
* Benzoyl phosphate => Benzoate. Benzoyl phosphate + H2O <=> Benzoate + Orthophosphate (R01421, EC 3.6.1.7). Catalysed by acylphosphatase: LV515_05880.
* Benzamide => Benzoate. Benzamide + H2O <=> Benzoate + Ammonia (R05590, EC 3.5.1.4). Catalysed by amidase: LV515_04745.
